Fluorobenzoate degradation - Pedobacter heparinus
KEGG pathway phe00364
Organism: Pedobacter heparinus (Prokaryotes > Bacteria > Bacteroidota > Pedobacter)
The steps and any description are KEGG's general ones. This genome's genes are matched to them by orthology.
Class: Metabolism > Xenobiotics biodegradation and metabolism

Reactions
- 5-Fluoromuconolactone => 2-Maleylacetate. 5-Fluoromuconolactone + H2O <=> 2-Maleylacetate + Hydrofluoric acid (R08120, EC 3.1.1.45). Catalysed by carboxymethylenebutenolidase: Phep_2950.
- 4-Fluoromuconolactone => 2-Maleylacetate. 4-Fluoromuconolactone + H2O <=> 2-Maleylacetate + Hydrofluoric acid (R08121, EC 3.1.1.45). Catalysed by carboxymethylenebutenolidase: Phep_2950.
